A KEGG organism pathway
Organism: Aurantiacibacter gangjinensis (Prokaryotes > Bacteria > Alphaproteobacteria > Aurantiacibacter)
Projected from a reference pathway through KEGG orthologs, so not all of it need apply to this organism.

Interactions and regulation (reference wiring, genes placed by orthology)
- BMF35_a0861 [MMAB] activates Cob(II)alamin by binding.
- Cobamide coenzyme activates BMF35_a2241 [MUT].

Genes
- BMF35_a0861: ATP:Cob(I)alamin adenosyltransferase [K00798; EC 2.5.1.17]
- BMF35_a2241: Methylmalonyl-CoA mutase [K01847; EC 5.4.99.2]
- BMF35_a2297: 5-methyltetrahydrofolate--homocysteine methyltransferase [K00548; EC 2.1.1.13]
- BMF35_a2298: 5-methyltetrahydrofolate--homocysteine methyltransferase [K00548; EC 2.1.1.13]

This pathway is Cobalamin transport and metabolism - Aurantiacibacter gangjinensis.
KEGG pathway egn04980
Class: Organismal Systems > Digestive system
